Cell cycle organisation > DNA replication > elongation > DNA-tracking platform > PCNA sliding clamp loader complex > component RFC1
Micromonas commoda, MapMan bin assignment (PLAZA 5.0)

Identifier: 13.2.3.4.2.1
Parent bin: Cell cycle organisation > DNA replication > elongation > DNA-tracking platform > PCNA sliding clamp loader complex

Genes assigned to this bin (1):
- MCO16G356
